D-ribose degradation in Gordonia amarae NBRC 15530

Class: Carbohydrate metabolism. Proteins placed by automatic annotation (unreviewed entries).

Sub-pathway: D-ribose 5-phosphate from beta-D-ribopyranose
Step 2 of 2: ribokinase (EC 2.7.1.15). Genes: rbsK (GOAMR_19_01000, G7GLD8)
  D-ribose + ATP = D-ribose 5-phosphate + ADP + H(+) [RHEA:13697]
